Organism: Marinithermofilum abyssi. Proteins placed by automatic annotation (unreviewed entries).

Other members. Genes: sqhC (GCM10011571_20510, A0A8J2VC12)

Pathway: hopanoid biosynthesis (secondary metabolite biosynthesis) in Marinithermofilum abyssi.
